# Secondary metabolism > terpenoids > isoprenyl diphosphate biosynthesis > geranyl diphosphate synthase complex > regulatory subunit SSU/IDS12

Organism: Triticum aestivum
Source: MapMan bin assignment (PLAZA 5.0)

Genes assigned to this bin (3):
- LOC123127957 (heterodimeric geranylgeranyl pyrophosphate synthase small subunit, chloroplastic)
- LOC123145055 (heterodimeric geranylgeranyl pyrophosphate synthase small subunit, chloroplastic)
- LOC123137670 (heterodimeric geranylgeranyl pyrophosphate synthase small subunit, chloroplastic)

Identifier: 9.1.3.1.2
Parent bin: Secondary metabolism > terpenoids > isoprenyl diphosphate biosynthesis > geranyl diphosphate synthase complex
